AMP biosynthesis via de novo pathway in Amycolatopsis arida

Class: Purine metabolism. Proteins placed by automatic annotation (unreviewed entries).

Sub-pathway: AMP from IMP
Step 1 of 2: adenylosuccinate synthase (EC 6.3.4.4). Genes: purA (SAMN05421810_103373, A0A1I5T3J5)
  IMP + L-aspartate + GTP = N(6)-(1,2-dicarboxyethyl)-AMP + GDP + phosphate + 2 H(+) [RHEA:15753]
Step 2 of 2: adenylosuccinate lyase (EC 4.3.2.2). Genes: SAMN05421810_103349 (A0A1I5T0X7)
  (2S)-2-[5-amino-1-(5-phospho-beta-D-ribosyl)imidazole-4-carboxamido]succinate = 5-amino-1-(5-phospho-beta-D-ribosyl)imidazole-4-carboxamide + fumarate [RHEA:23920]
  N(6)-(1,2-dicarboxyethyl)-AMP = fumarate + AMP [RHEA:16853]
